Ergothioneine biosynthesis in Amycolatopsis panacis

Class: Amino-acid biosynthesis. Proteins placed by automatic annotation (unreviewed entries).

Member: glutamate--cysteine ligase (EC 6.3.2.2). Genes: egtA (D5S19_30305, A0A419HL53)
  L-cysteine + L-glutamate + ATP = gamma-L-glutamyl-L-cysteine + ADP + phosphate + H(+) [RHEA:13285]
Member: L-histidine N(alpha)-methyltransferase (EC 2.1.1.44). Genes: egtD (D5S19_30290, A0A419HL16)
  L-histidine + 3 S-adenosyl-L-methionine = hercynine + 3 S-adenosyl-L-homocysteine + 3 H(+) [RHEA:38471]
Member: gamma-glutamyl hercynylcysteine S-oxide synthase (EC 1.14.99.50). Genes: egtB (D5S19_30300, A0A419HKS5)
  gamma-L-glutamyl-L-cysteine + hercynine + O2 = gamma-L-glutamyl-hercynylcysteine S-oxide + H2O [RHEA:42672]
Member: gamma-glutamyl hercynylcysteine S-oxide hydrolase (EC 3.5.1.118). Genes: egtC (D5S19_30295, A0A419HKQ3)
  gamma-L-glutamyl-hercynylcysteine S-oxide + H2O = S-(hercyn-2-yl)-L-cysteine S-oxide + L-glutamate [RHEA:42684]
